FAD biosynthesis in Lentilactobacillus otakiensis DSM 19908 = JCM 15040

Class: Cofactor biosynthesis. Proteins placed by automatic annotation (unreviewed entries).

Sub-pathway: FAD from FMN
Step 1 of 1: FAD synthase (EC 2.7.7.2). Genes: LOT_2119 (S4NP53)
  FMN + ATP + H(+) = FAD + diphosphate [RHEA:17237]
Step 1 of 1: FAD synthase (EC 2.7.7.2); riboflavin kinase (EC 2.7.1.26). Genes: LOT_0438 (S4PNH8)
  FMN + ATP + H(+) = FAD + diphosphate [RHEA:17237]
  riboflavin + ATP = FMN + ADP + H(+) [RHEA:14357]
